Streptomycin biosynthesis - Kothea flammea SH139
KEGG pathway kfm00521
Organism: Kothea flammea SH139
The steps and any description are KEGG's general ones. This genome's genes are matched to them by orthology.
Only part of this genome's gene assignments is listed here.
Class: Metabolism > Biosynthesis of other secondary metabolites

Reactions
  D-Glucose 1-phosphate <=> D-Glucose 6-phosphate (R08639, EC 5.4.2.2). Catalysed by phosphoglucomutase: SH139x_002421.
